One subsystem of AGORA2 Clostridium beijerinckii G117, a genome-scale metabolic model of Clostridium beijerinckii G117, version 2.01: 182 reactions and 68 genes (part 1 of 2).

- 1-Alkenyl-2-acylglycerol + CDPcholine ⇌ Choline plasmalogen + CMP + proton in the cytosol. CDPcholine:1-alkenyl-2-acylglycerol cholinephosphotransferase, encoded by WP_017211571.1.
- 14-methyl-hexa-decanoyl-ACP + Coenzyme A ⇌ acyl carrier protein + fa12coa,Anteiso-C17:0 CoA Anteisoheptadecanoyl-CoA in the cytosol. 14-methyl-hexa-decanoyl-ACP[acyl-carrier-protein] transferase (EC 2.3.1.180), encoded by WP_017210854.1 or A599_RS0109705 or A599_RS0109730 or A599_RS0112900 or A599_RS27190. MetaNetX MNXR53361.
- 2-methylbutanoyl-CoA(4-) + acyl carrier protein ⇌ 2-methylbutanoyl-ACP,2-methylbutyryl-ACP + Coenzyme A in the cytosol. 2-methylbutanoyl-CoA[acyl-carrier-protein] transferase (EC 2.3.1.180), encoded by WP_017210854.1 or A599_RS27190 or A599_RS0112900 or A599_RS0109730 or A599_RS0109705. MetaNetX MNXR53357.
- 12-methyl-tetra-decanoyl-ACP + Coenzyme A ⇌ acyl carrier protein + fa4coa,Anteiso-C15:0 CoA Anteisopentadecanoyl-CoA in the cytosol. 12-methyl-tetra-decanoyl-ACP[acyl-carrier-protein] transferase (EC 2.3.1.180), encoded by A599_RS0112900 or A599_RS27190 or A599_RS0109730 or A599_RS0109705 or WP_017210854.1. MetaNetX MNXR53360.
- acyl carrier protein + isobutyryl-CoA(4-) ⇌ 2-methylpropionyl-ACP,isobutyryl-ACP + Coenzyme A in the cytosol. 2-methylpropionyl-CoA[acyl-carrier-protein] transferase (EC 2.3.1.180), encoded by A599_RS27190 or A599_RS0112900 or A599_RS0109730 or A599_RS0109705 or WP_017210854.1. MetaNetX MNXR53359.
- 14-methyl-pentadecanoyl-ACP + Coenzyme A ⇌ acyl carrier protein + fa6coa,Iso-C16:0 CoA Isohexadecanoyl-CoA in the cytosol. 14-methyl-pentadecanoyl-ACP[acyl-carrier-protein] transferase (EC 2.3.1.180), encoded by WP_017210854.1 or A599_RS0109730 or A599_RS0112900 or A599_RS27190 or A599_RS0109705. MetaNetX MNXR53365.
- 15-methyl-hexa-decanoyl-ACP + Coenzyme A ⇌ acyl carrier protein + fa11coa, Iso-C17:0 CoA Isoheptadecanoyl-CoA in the cytosol. 15-methyl-hexa-decanoyl-ACP[acyl-carrier-protein] transferase (EC 2.3.1.180), encoded by A599_RS0109730 or A599_RS27190 or A599_RS0112900 or A599_RS0109705 or WP_017210854.1. MetaNetX MNXR53363.
- 13-methyl-tetra-decanoyl-ACP + Coenzyme A ⇌ acyl carrier protein + fa3coa,Iso-C15:0 CoA Isopentadecanoyl-CoA in the cytosol. 13-methyl-tetra-decanoyl-ACP[acyl-carrier-protein] transferase (EC 2.3.1.180), encoded by A599_RS0112900 or A599_RS27190 or A599_RS0109730 or A599_RS0109705 or WP_017210854.1. MetaNetX MNXR53362.
- 12-methyl-tridecanoyl-ACP + Coenzyme A ⇌ acyl carrier protein + fa1coa,Iso-C14:0 CoA Isotetradecanoyl-CoA in the cytosol. 12-methyl-tridecanoyl-ACP[acyl-carrier-protein] transferase (EC 2.3.1.180), encoded by WP_017210854.1 or A599_RS27190 or A599_RS0112900 or A599_RS0109730 or A599_RS0109705. MetaNetX MNXR53364.
- acyl carrier protein + Isovaleryl-CoA ⇌ 3-methylbutanoyl-ACP,isovaleryl-ACP + Coenzyme A in the cytosol. 3-methylbutanoyl-CoA[acyl-carrier-protein] transferase (EC 2.3.1.180), encoded by WP_017210854.1 or A599_RS0109730 or A599_RS27190 or A599_RS0112900 or A599_RS0109705. MetaNetX MNXR53358.
- Coenzyme A + Palmitoyl-ACP (n-C16:0ACP) ⇌ acyl carrier protein + Palmitoyl-CoA (n-C16:0CoA) in the cytosol. hexadecanoyl-ACP[acyl-carrier-protein] transferase (EC 2.3.1.180), encoded by WP_017210854.1 or A599_RS0109730 or A599_RS27190 or A599_RS0112900 or A599_RS0109705. MetaNetX MNXR78083.
- Coenzyme A + Octadecanoyl-ACP (n-C18:0ACP) ⇌ acyl carrier protein + Stearoyl-CoA (n-C18:0CoA) in the cytosol. stearyl-ACP[acyl-carrier-protein] transferase (EC 2.3.1.180), encoded by A599_RS0109705 or A599_RS0109730 or A599_RS0112900 or A599_RS27190 or WP_017210854.1. MetaNetX MNXR53368.
- Coenzyme A + Myristoyl-ACP (n-C14:0ACP) ⇌ acyl carrier protein + Tetradecanoyl-CoA (n-C14:0CoA) in the cytosol. tetradecanoyl-ACP[acyl-carrier-protein] transferase (EC 2.3.1.180), encoded by WP_017210854.1 or A599_RS0109730 or A599_RS27190 or A599_RS0112900 or A599_RS0109705. MetaNetX MNXR53366.
- 1-tetradecanoyl-sn-glycerol 3-phosphate + Tetradecanoyl-CoA (n-C14:0CoA) → Coenzyme A + 1,2-ditetradecanoyl-sn-glycerol 3-phosphate in the cytosol. myristoyl-1-acylglycerol-3-phosphate O-acyltransferase (EC 2.3.1.51), encoded by A599_RS0122380 or A599_RS0121365 or KDJ94_RS03260 [WP_011967927.1] or A599_RS0101170 or WP_017208933.1 or WP_017212337.1. MetaNetX MNXR94333.
- CTP + proton + 1,2-ditetradecanoyl-sn-glycerol 3-phosphate → CDP-1,2-ditetradecanoylglycerol + Diphosphate in the cytosol. CDP-diacylglycerol synthetase (n-C14:0) (EC 2.7.7.41), encoded by WP_017210739.1 or A599_RS0112110. MetaNetX MNXR82152.
- CDP-1,2-ditetradecanoylglycerol + Glycerol 3-phosphate → CMP + proton + Phosphatidylglycerophosphate (ditetradecanoyl, n-C14:0) in the cytosol. Phosphatidylglycerol synthase (n-C14:0) (EC 2.7.8.5), encoded by pgsA [WP_011968552.1] or A599_RS0113095 or A599_RS0112000. MetaNetX MNXR69693.
- CDP-1,2-ditetradecanoylglycerol + L-serine → CMP + proton + phosphatidylserine (ditetradecanoyl, n-C14:0) in the cytosol. Phosphatidylserine syntase (n-C14:0) (EC 2.7.8.8), encoded by pssA [WP_011967920.1] or A599_RS0122420. MetaNetX MNXR69813.
- proton + phosphatidylserine (ditetradecanoyl, n-C14:0) → Carbon dioxide + phosphatidylethanolamine (ditetradecanoyl, n-C14:0) in the cytosol. Phosphatidylserine decarboxylase (n-C14:0) (EC 4.1.1.65), encoded by A599_RS0104900 or WP_026015686.1. MetaNetX MNXR69802.
- 1-octadecanoyl-sn-glycerol 3-phosphate + Stearoyl-CoA (n-C18:0CoA) → Coenzyme A + 1,2-dioctadecanoyl-sn-glycerol 3-phosphate in the cytosol. stearoyl-1-acylglycerol-3-phosphate O-acyltransferase (EC 2.3.1.51), encoded by A599_RS0122380 or A599_RS0121365 or KDJ94_RS03260 [WP_011967927.1] or A599_RS0101170 or WP_017208933.1 or WP_017212337.1. MetaNetX MNXR94334.
- CTP + proton + 1,2-dioctadecanoyl-sn-glycerol 3-phosphate → CDP-1,2-dioctadecanoylglycerol + Diphosphate in the cytosol. CDP-diacylglycerol synthetase (n-C18:0) (EC 2.7.7.41), encoded by A599_RS0112110 or WP_017210739.1. MetaNetX MNXR82154.
- CDP-1,2-dioctadecanoylglycerol + Glycerol 3-phosphate → CMP + proton + Phosphatidylglycerophosphate (dioctadecanoyl, n-C18:0) in the cytosol. Phosphatidylglycerol synthase (n-C18:0) (EC 2.7.8.5), encoded by pgsA [WP_011968552.1] or A599_RS0113095 or A599_RS0112000. MetaNetX MNXR69698.
- Water + Phosphatidylglycerophosphate (dioctadecanoyl, n-C18:0) → Phosphatidylglycerol (dioctadecanoyl, n-C18:0) + hydrogenphosphate in the cytosol. phosphatidylglycerol phosphate phosphatase (n-C18:0) (EC 3.1.3.27), no gene assigned. MetaNetX MNXR69686.
- 2 Phosphatidylglycerol (dioctadecanoyl, n-C18:0) ⇌ cardiolipin (tetraoctadecanoyl, n-C18:0) + Glycerol in the cytosol. stearoyl-cardiolipin synthase (EC 2.7.8.-), encoded by A599_RS0114950. MetaNetX MNXR80555.
- 2 Phosphatidylglycerol (ditetradecanoyl, n-C14:0) ⇌ cardiolipin (tetratetradecanoyl, n-C14:0) + Glycerol in the cytosol. myristoyl-cardiolipin synthase (EC 2.7.8.-), encoded by A599_RS0114950. MetaNetX MNXR94338.
- 2 Phosphatidylglycerol (dihexadecanoyl, n-C16:0) ⇌ cardiolipin (tetrahexadecanoyl, n-C16:0) + Glycerol in the cytosol. palmitoyl-cardiolipin synthase (EC 2.7.8.-), encoded by A599_RS0114950. MetaNetX MNXR80553.
- 2 Phosphatidylglycerol (12-methyl-tetradecanoyl, anteiso-C15) ⇌ cardiolipin (12-methyl-tetradecanoyl, anteiso-C15) + Glycerol in the cytosol. anteisopentadecanoyl-cardiolipin synthase (EC 2.7.8.-), encoded by A599_RS0114950. MetaNetX MNXR80560.
- 2 Phosphatidylglycerol (14-methyl-hexadecanoyl, anteiso-C17) ⇌ cardiolipin (14-methyl-hexadecanoyl, anteiso-C17) + Glycerol in the cytosol. anteisoheptadecanoyl-cardiolipin synthase (EC 2.7.8.-), encoded by A599_RS0114950. MetaNetX MNXR80557.
- 2 Phosphatidylglycerol (12-methyltridecanoyl, iso-C14) ⇌ cardiolipin (12-methyl-tridecanoyl, iso-C14) + Glycerol in the cytosol. isotetradecanoyl-cardiolipin synthase (EC 2.7.8.-), encoded by A599_RS0114950. MetaNetX MNXR80558.
- 2 Phosphatidylglycerol (13-methyltetradecanoyl, iso-C15) ⇌ cardiolipin (13-methyl-tetradecanoyl, iso-C15) + Glycerol in the cytosol. isopentadecanoyl-cardiolipin synthase (EC 2.7.8.-), encoded by A599_RS0114950. MetaNetX MNXR80559.
- 2 Phosphatidylglycerol (14-methylpentadecanoyl, iso-C16) ⇌ cardiolipin (14-methyl-pentadecanoyl, iso-C16) + Glycerol in the cytosol. isohexadecanoyl-cardiolipin synthase (EC 2.7.8.-), encoded by A599_RS0114950. MetaNetX MNXR80561.
- 2 Phosphatidylglycerol (15-methyl-hexadecanoyl, iso-C17) ⇌ cardiolipin (15-methyl-hexadecanoyl, iso-C17) + Glycerol in the cytosol. isoheptadecanoyl-cardiolipin synthase (EC 2.7.8.-), encoded by A599_RS0114950. MetaNetX MNXR80556.
- Glycerol + Nicotinamide adenine dinucleotide → glycerone + proton + Nicotinamide adenine dinucleotide - reduced in the cytosol. Glycerol dehydrogenase (EC 1.1.1.6), encoded by (WP_017209072.1 or A599_RS0123480) or (A599_RS0123480 or WP_017209072.1). MetaNetX MNXR69172.
- ATP + glycerone → ADP + Dihydroxyacetone phosphate + proton in the cytosol. dihydroxyacetone kinase (EC 2.7.1.29), encoded by A599_RS0120015 or WP_017212121.1. MetaNetX MNXR1537.
- Dihydroxyacetone phosphate + Water → glycerone + hydrogenphosphate in the cytosol. Alkaline Phosphatase (EC 3.1.3.1), encoded by KDJ94_RS15730 [WP_012059171.1] or WP_017210450.1. MetaNetX MNXR662.
- Glycerol 3-phosphate + Nicotinamide adenine dinucleotide ⇌ Dihydroxyacetone phosphate + proton + Nicotinamide adenine dinucleotide - reduced in the cytosol. Glycerol-3-Phosphate Dehydrogenase (NAD) (EC 1.1.1.94), encoded by (A599_RS0117425 or A599_RS0112405) or (A599_RS0117425 or A599_RS0112405). MetaNetX MNXR2438.
- Acyl coenzyme A + Dihydroxyacetone phosphate ⇌ 1-acylglycerone 3-phosphate(2-) + Coenzyme A + proton in the cytosol. Acyl-CoA:glycerone-phosphate O-acyltransferase, encoded by A599_RS0116870 or metA [WP_011968613.1].
- ATP + Glycerol → ADP + Glycerol 3-phosphate + proton in the cytosol. Glycerol Kinase (EC 2.7.1.30), encoded by A599_RS0114555 or glpK [WP_012060665.1]. Rhea 21647; KEGG R00847; MetaNetX MNXR100348.
- Dodecanoyl-ACP (n-C12:0ACP) + Glycerol 3-phosphate → 1-acyl-sn-glycerol 3-phosphate(2-) + acyl carrier protein in the cytosol. glycerol-3-phosphate acyltransferase (C12:0) (EC 2.3.1.15), encoded by A599_RS0119145 and A599_RS0112240. MetaNetX MNXR55513.
- 1-acyl-sn-glycerol 3-phosphate(2-) + Dodecanoyl-ACP (n-C12:0ACP) → acyl carrier protein + 1,2-didodecanoyl-sn-glycerol 3-phosphate in the cytosol. 1-tetradecanoyl-sn-glycerol 3-phosphate O-acyltransferase (n-C12:0) (EC 2.3.1.51), encoded by WP_017212337.1 or A599_RS0121365 or KDJ94_RS03260 [WP_011967927.1] or A599_RS0101170 or WP_017208933.1 or A599_RS0122380. MetaNetX MNXR68311.
- CTP + proton + 1,2-didodecanoyl-sn-glycerol 3-phosphate → CDP-1,2-didodecanoylglycerol + Diphosphate in the cytosol. CDP-diacylglycerol synthetase (n-C12:0) (EC 2.7.7.41), encoded by A599_RS0112110 or WP_017210739.1. MetaNetX MNXR68647.
- CDP-1,2-didodecanoylglycerol + Glycerol 3-phosphate → CMP + proton + Phosphatidylglycerophosphate (didodecanoyl, n-C12:0) in the cytosol. Phosphatidylglycerol synthase (n-C12:0) (EC 2.7.8.5), encoded by A599_RS0112000 or pgsA [WP_011968552.1] or A599_RS0113095. MetaNetX MNXR69692.
- CDP-1,2-didodecanoylglycerol + L-serine → CMP + proton + phosphatidylserine (didodecanoyl, n-C12:0) in the cytosol. Phosphatidylserine syntase (n-C12:0) (EC 2.7.8.8), encoded by pssA [WP_011967920.1] or A599_RS0122420. MetaNetX MNXR69812.
- proton + phosphatidylserine (didodecanoyl, n-C12:0) → Carbon dioxide + phosphatidylethanolamine (didodecanoyl, n-C12:0) in the cytosol. Phosphatidylserine decarboxylase (n-C12:0) (EC 4.1.1.65), encoded by WP_026015686.1 or A599_RS0104900. MetaNetX MNXR84034.
- 1-acyl-sn-glycerol 3-phosphate(2-) + Water → laurate + Glycerol 3-phosphate + proton in the cytosol. Lysophospholipase L1 (2-acylglycerophosphotidate, n-C12:0) (EC 3.1.1.5), encoded by (WP_050998865.1 or A599_RS0116740 or WP_017209797.1 or WP_017209116.1 or A599_RS0106595) or (A599_RS0102195 or A599_RS0123090). MetaNetX MNXR3269.
- Glycerol 3-phosphate + Myristoyl-ACP (n-C14:0ACP) → 1-tetradecanoyl-sn-glycerol 3-phosphate + acyl carrier protein in the cytosol. glycerol-3-phosphate acyltransferase (C14:0) (EC 2.3.1.15), encoded by A599_RS0119145 and A599_RS0112240. MetaNetX MNXR69065.
- 1-tetradecanoyl-sn-glycerol 3-phosphate + Myristoyl-ACP (n-C14:0ACP) → acyl carrier protein + 1,2-ditetradecanoyl-sn-glycerol 3-phosphate in the cytosol. 1-tetradecanoyl-sn-glycerol 3-phosphate O-acyltransferase (n-C14:0) (EC 2.3.1.51), encoded by WP_017212337.1 or A599_RS0101170 or WP_017208933.1 or A599_RS0121365 or KDJ94_RS03260 [WP_011967927.1] or A599_RS0122380. MetaNetX MNXR81582.
- 1-tetradecanoyl-sn-glycerol 3-phosphate + Water → Glycerol 3-phosphate + proton + tetradecanoate (n-C14:0) in the cytosol. Lysophospholipase L1 (2-acylglycerophosphotidate, n-C14:0) (EC 3.1.1.5), encoded by (A599_RS0106595 or WP_017209797.1 or WP_017209116.1 or A599_RS0116740 or WP_050998865.1) or (A599_RS0123090 or A599_RS0102195). MetaNetX MNXR3270.
- Glycerol 3-phosphate + cis-tetradec-7-enoyl-[acyl-carrier protein] (n-C14:1) → 1-tetradec-7-enoyl-sn-glycerol 3-phosphate + acyl carrier protein in the cytosol. glycerol-3-phosphate acyltransferase (C14:1) (EC 2.3.1.15), encoded by A599_RS0119145 and A599_RS0112240. MetaNetX MNXR69066.
- 1-tetradec-7-enoyl-sn-glycerol 3-phosphate + cis-tetradec-7-enoyl-[acyl-carrier protein] (n-C14:1) → acyl carrier protein + 1,2-ditetradec-7-enoyl-sn-glycerol 3-phosphate in the cytosol. 1-tetradec-7-enoyl-sn-glycerol 3-phosphate O-acyltransferase (n-C14:1) (EC 2.3.1.51), encoded by A599_RS0122380 or A599_RS0101170 or WP_017208933.1 or KDJ94_RS03260 [WP_011967927.1] or A599_RS0121365 or WP_017212337.1. MetaNetX MNXR68313.
- CTP + proton + 1,2-ditetradec-7-enoyl-sn-glycerol 3-phosphate → CDP-1,2-ditetradec-7-enoylglycerol + Diphosphate in the cytosol. CDP-diacylglycerol synthetase (n-C14:1) (EC 2.7.7.41), encoded by A599_RS0112110 or WP_017210739.1. MetaNetX MNXR68649.
- CDP-1,2-ditetradec-7-enoylglycerol + Glycerol 3-phosphate → CMP + proton + Phosphatidylglycerophosphate (ditetradec-7-enoyl, n-C14:1) in the cytosol. Phosphatidylglycerol synthase (n-C14:1) (EC 2.7.8.5), encoded by A599_RS0112000 or A599_RS0113095 or pgsA [WP_011968552.1]. MetaNetX MNXR69694.
- CDP-1,2-ditetradec-7-enoylglycerol + L-serine → CMP + proton + phosphatidylserine (ditetradec-7-enoyl, n-C14:1) in the cytosol. Phosphatidylserine syntase (n-C14:1) (EC 2.7.8.8), encoded by A599_RS0122420 or pssA [WP_011967920.1]. MetaNetX MNXR69814.
- proton + phosphatidylserine (ditetradec-7-enoyl, n-C14:1) → Carbon dioxide + phosphatidylethanolamine (ditetradec-7-enoyl, n-C14:1) in the cytosol. Phosphatidylserine decarboxylase (n-C14:1) (EC 4.1.1.65), encoded by A599_RS0104900 or WP_026015686.1. MetaNetX MNXR94266.
- 1-tetradec-7-enoyl-sn-glycerol 3-phosphate + Water → Glycerol 3-phosphate + proton + tetradecenoate (n-C14:1) in the cytosol. Lysophospholipase L1 (2-acylglycerophosphotidate, n-C14:1) (EC 3.1.1.5), encoded by (WP_050998865.1 or A599_RS0116740 or A599_RS0106595 or WP_017209797.1 or WP_017209116.1) or (A599_RS0102195 or A599_RS0123090). MetaNetX MNXR69333.
- Glycerol 3-phosphate + Palmitoyl-ACP (n-C16:0ACP) → 1-hexadecanoyl-sn-glycerol 3-phosphate + acyl carrier protein in the cytosol. glycerol-3-phosphate acyltransferase (C16:0) (EC 2.3.1.15), encoded by A599_RS0112240 and A599_RS0119145. MetaNetX MNXR69067.
- 1-hexadecanoyl-sn-glycerol 3-phosphate + Palmitoyl-CoA (n-C16:0CoA) → Coenzyme A + 1,2-dihexadecanoyl-sn-glycerol 3-phosphate in the cytosol. palmitoyl-1-acylglycerol-3-phosphate O-acyltransferase (EC 2.3.1.51), encoded by KDJ94_RS03260 [WP_011967927.1] or A599_RS0121365 or A599_RS0101170 or WP_017208933.1 or A599_RS0122380 or WP_017212337.1. MetaNetX MNXR94332.
- CTP + proton + 1,2-dihexadecanoyl-sn-glycerol 3-phosphate → CDP-1,2-dihexadecanoylglycerol + Diphosphate in the cytosol. CDP-diacylglycerol synthetase (n-C16:0) (EC 2.7.7.41), encoded by WP_017210739.1 or A599_RS0112110. MetaNetX MNXR82153.
- CDP-1,2-dihexadecanoylglycerol + Glycerol 3-phosphate → CMP + proton + Phosphatidylglycerophosphate (dihexadecanoyl, n-C16:0) in the cytosol. Phosphatidylglycerol synthase (n-C16:0) (EC 2.7.8.5), encoded by pgsA [WP_011968552.1] or A599_RS0113095 or A599_RS0112000. MetaNetX MNXR69695.
- CDP-1,2-dihexadecanoylglycerol + L-serine → CMP + proton + phosphatidylserine (dihexadecanoyl, n-C16:0) in the cytosol. Phosphatidylserine syntase (n-C16:0) (EC 2.7.8.8), encoded by pssA [WP_011967920.1] or A599_RS0122420. MetaNetX MNXR69815.
- proton + phosphatidylserine (dihexadecanoyl, n-C16:0) → Carbon dioxide + phosphatidylethanolamine (dihexadecanoyl, n-C16:0) in the cytosol. Phosphatidylserine decarboxylase (n-C16:0) (EC 4.1.1.65), encoded by WP_026015686.1 or A599_RS0104900. MetaNetX MNXR69804.
- 1-hexadecanoyl-sn-glycerol 3-phosphate + Palmitoyl-ACP (n-C16:0ACP) → acyl carrier protein + 1,2-dihexadecanoyl-sn-glycerol 3-phosphate in the cytosol. 1-hexadecanoyl-sn-glycerol 3-phosphate O-acyltransferase (n-C16:0) (EC 2.3.1.51), encoded by A599_RS0122380 or WP_017208933.1 or A599_RS0101170 or KDJ94_RS03260 [WP_011967927.1] or A599_RS0121365 or WP_017212337.1. MetaNetX MNXR81583.
- 1-hexadecanoyl-sn-glycerol 3-phosphate + Water → Glycerol 3-phosphate + proton + Hexadecanoate (n-C16:0) in the cytosol. Lysophospholipase L1 (2-acylglycerophosphotidate, n-C16:0) (EC 3.1.1.5), encoded by (A599_RS0106595 or WP_017209116.1 or WP_017209797.1 or A599_RS0116740 or WP_050998865.1) or (A599_RS0102195 or A599_RS0123090). MetaNetX MNXR69334.
- Glycerol 3-phosphate + cis-hexadec-9-enoyl-[acyl-carrier protein] (n-C16:1) → 1-hexadec-9-enoyl-sn-glycerol 3-phosphate + acyl carrier protein in the cytosol. glycerol-3-phosphate acyltransferase (C16:1) (EC 2.3.1.15), encoded by A599_RS0112240 and A599_RS0119145. MetaNetX MNXR82925.
- 1-hexadec-9-enoyl-sn-glycerol 3-phosphate + cis-hexadec-9-enoyl-[acyl-carrier protein] (n-C16:1) → acyl carrier protein + 1,2-dihexadec-9-enoyl-sn-glycerol 3-phosphate in the cytosol. 1-hexadec-7-enoyl-sn-glycerol 3-phosphate O-acyltransferase (n-C16:1) (EC 2.3.1.51), encoded by WP_017212337.1 or WP_017208933.1 or A599_RS0101170 or KDJ94_RS03260 [WP_011967927.1] or A599_RS0121365 or A599_RS0122380. MetaNetX MNXR81585.
- CTP + proton + 1,2-dihexadec-9-enoyl-sn-glycerol 3-phosphate → CDP-1,2-dihexadec-9-enoylglycerol + Diphosphate in the cytosol. CDP-diacylglycerol synthetase (n-C16:1) (EC 2.7.7.41), encoded by A599_RS0112110 or WP_017210739.1. MetaNetX MNXR68652.
- CDP-1,2-dihexadec-9-enoylglycerol + Glycerol 3-phosphate → CMP + proton + Phosphatidylglycerophosphate (dihexadec-9-enoyl, n-C16:1) in the cytosol. Phosphatidylglycerol synthase (n-C16:1) (EC 2.7.8.5), encoded by pgsA [WP_011968552.1] or A599_RS0113095 or A599_RS0112000. MetaNetX MNXR69697.
- CDP-1,2-dihexadec-9-enoylglycerol + L-serine → CMP + proton + phosphatidylserine (dihexadec-9-enoyl, n-C16:1) in the cytosol. Phosphatidylserine syntase (n-C16:1) (EC 2.7.8.8), encoded by A599_RS0122420 or pssA [WP_011967920.1]. MetaNetX MNXR69816.
- proton + phosphatidylserine (dihexadec-9-enoyl, n-C16:1) → Carbon dioxide + phosphatidylethanolamine (dihexadec-9enoyl, n-C16:1) in the cytosol. Phosphatidylserine decarboxylase (n-C16:1) (EC 4.1.1.65), encoded by A599_RS0104900 or WP_026015686.1. MetaNetX MNXR84036.
- 1-hexadec-9-enoyl-sn-glycerol 3-phosphate + Water → Glycerol 3-phosphate + proton + Hexadecenoate (n-C16:1) in the cytosol. Lysophospholipase L1 (2-acylglycerophosphotidate, n-C16:1) (EC 3.1.1.5), encoded by (A599_RS0106595 or WP_017209116.1 or WP_017209797.1 or A599_RS0116740 or WP_050998865.1) or (A599_RS0123090 or A599_RS0102195). MetaNetX MNXR80380.
- Glycerol 3-phosphate + Octadecanoyl-ACP (n-C18:0ACP) → 1-octadecanoyl-sn-glycerol 3-phosphate + acyl carrier protein in the cytosol. glycerol-3-phosphate acyltransferase (C18:0) (EC 2.3.1.15), encoded by A599_RS0119145 and A599_RS0112240. MetaNetX MNXR82926.
- 1-octadecanoyl-sn-glycerol 3-phosphate + Octadecanoyl-ACP (n-C18:0ACP) → acyl carrier protein + 1,2-dioctadecanoyl-sn-glycerol 3-phosphate in the cytosol. 1-octadecanoyl-sn-glycerol 3-phosphate O-acyltransferase (n-C18:0) (EC 2.3.1.51), encoded by KDJ94_RS03260 [WP_011967927.1] or A599_RS0121365 or A599_RS0101170 or WP_017208933.1 or A599_RS0122380 or WP_017212337.1. MetaNetX MNXR81586.
- 1-octadecanoyl-sn-glycerol 3-phosphate + Water → Glycerol 3-phosphate + proton + octadecanoate (n-C18:0) in the cytosol. Lysophospholipase L1 (2-acylglycerophosphotidate, n-C18:0) (EC 3.1.1.5), encoded by (A599_RS0106595 or WP_017209797.1 or WP_017209116.1 or A599_RS0116740 or WP_050998865.1) or (A599_RS0102195 or A599_RS0123090). MetaNetX MNXR69336.
- Glycerol 3-phosphate + cis-octadec-11-enoyl-[acyl-carrier protein] (n-C18:1) → 1-octadec-11-enoyl-sn-glycerol 3-phosphate + acyl carrier protein in the cytosol. glycerol-3-phosphate acyltransferase (C18:1) (EC 2.3.1.15), encoded by A599_RS0119145 and A599_RS0112240. MetaNetX MNXR82928.
- 1-octadec-11-enoyl-sn-glycerol 3-phosphate + cis-octadec-11-enoyl-[acyl-carrier protein] (n-C18:1) → acyl carrier protein + 1,2-dioctadec-11-enoyl-sn-glycerol 3-phosphate in the cytosol. 1-octadec-7-enoyl-sn-glycerol 3-phosphate O-acyltransferase (n-C18:1) (EC 2.3.1.51), encoded by WP_017212337.1 or A599_RS0122380 or KDJ94_RS03260 [WP_011967927.1] or A599_RS0121365 or A599_RS0101170 or WP_017208933.1. MetaNetX MNXR81588.
- CTP + proton + 1,2-dioctadec-11-enoyl-sn-glycerol 3-phosphate → CDP-1,2-dioctadec-11-enoylglycerol + Diphosphate in the cytosol. CDP-diacylglycerol synthetase (n-C18:1) (EC 2.7.7.41), encoded by WP_017210739.1 or A599_RS0112110. MetaNetX MNXR68654.
- CDP-1,2-dioctadec-11-enoylglycerol + Glycerol 3-phosphate → CMP + proton + Phosphatidylglycerophosphate (dioctadec-11-enoyl, n-C18:1) in the cytosol. Phosphatidylglycerol synthase (n-C18:1) (EC 2.7.8.5), encoded by A599_RS0112000 or A599_RS0113095 or pgsA [WP_011968552.1]. MetaNetX MNXR69699.
- CDP-1,2-dioctadec-11-enoylglycerol + L-serine → CMP + proton + phosphatidylserine (dioctadec-11-enoyl, n-C18:1) in the cytosol. Phosphatidylserine syntase (n-C18:1) (EC 2.7.8.8), encoded by pssA [WP_011967920.1] or A599_RS0122420. MetaNetX MNXR69818.
- proton + phosphatidylserine (dioctadec-11-enoyl, n-C18:1) → Carbon dioxide + phosphatidylethanolamine (dioctadec-11-enoyl, n-C18:1) in the cytosol. Phosphatidylserine decarboxylase (n-C18:1) (EC 4.1.1.65), encoded by A599_RS0104900 or WP_026015686.1. MetaNetX MNXR69807.
- 1-octadec-11-enoyl-sn-glycerol 3-phosphate + Water → Glycerol 3-phosphate + proton + octadecenoate (n-C18:1) in the cytosol. Lysophospholipase L1 (2-acylglycerophosphotidate, n-C18:1) (EC 3.1.1.5), encoded by (WP_017209797.1 or WP_017209116.1 or A599_RS0106595 or A599_RS0116740 or WP_050998865.1) or (A599_RS0123090 or A599_RS0102195). MetaNetX MNXR69337.
- fa4coa,Anteiso-C15:0 CoA Anteisopentadecanoyl-CoA + Glycerol 3-phosphate + proton → 1-anteisopentadecanoyl-sn-glycerol 3-phosphate (12-methyl-tetradecanoyl, anteiso-C15) + Coenzyme A in the cytosol. anteisopentadecanoyl-glycerol-3-phosphate O-acyltransferase (EC 2.3.1.15), encoded by A599_RS0112240 and A599_RS0119145. MetaNetX MNXR28666.
- 1-anteisopentadecanoyl-sn-glycerol 3-phosphate (12-methyl-tetradecanoyl, anteiso-C15) + fa4coa,Anteiso-C15:0 CoA Anteisopentadecanoyl-CoA → Coenzyme A + proton + 1,2-dianteisopentadecanoyl-sn-glycerol 3-phosphate (12-methyl-tetradecanoyl, anteiso-C15) in the cytosol. anteisopentadecanoyl-1-acylglycerol-3-phosphate O-acyltransferase (EC 2.3.1.51), encoded by WP_017212337.1 or KDJ94_RS03260 [WP_011967927.1] or A599_RS0121365 or WP_017208933.1 or A599_RS0101170 or A599_RS0122380. MetaNetX MNXR28675.
- CTP + proton + 1,2-dianteisopentadecanoyl-sn-glycerol 3-phosphate (12-methyl-tetradecanoyl, anteiso-C15) → CDP-1,2-dianteisopentadecanoylglycerol (12-methyl-tetradecanoyl, anteiso-C15) + Diphosphate in the cytosol. anteisopentadecanoyl-phosphatidate cytidylyltransferase (EC 2.7.7.41), encoded by A599_RS0112110 or WP_017210739.1. MetaNetX MNXR80505.
- CDP-1,2-dianteisopentadecanoylglycerol (12-methyl-tetradecanoyl, anteiso-C15) + Glycerol 3-phosphate → CMP + proton + Phosphatidylglycerophosphate (12-methyl-tetradecanoyl, anteiso-C15) in the cytosol. anteisopentadecanoyl-CDPdiacylglycerolsn-glycerol-3-phosphate 3-phosphatidyltransferase (EC 2.7.8.5), encoded by A599_RS0112000 or A599_RS0113095 or pgsA [WP_011968552.1]. MetaNetX MNXR28720.
- CDP-1,2-dianteisopentadecanoylglycerol (12-methyl-tetradecanoyl, anteiso-C15) + L-serine → CMP + proton + Phosphatidylserine (12-methyl-tetradecanoyl, anteiso-C15) in the cytosol. anteisopentadecanoyl-CDPdiacylglycerol-serine O-phosphatidyltransferase (EC 2.7.8.8), encoded by A599_RS0122420 or pssA [WP_011967920.1]. MetaNetX MNXR28687.
- proton + Phosphatidylserine (12-methyl-tetradecanoyl, anteiso-C15) → Carbon dioxide + Phosphatidylethanolamine (12-methyl-tetradecanoyl, anteiso-C15) in the cytosol. anteisopentadecanoyl-phosphatidylserine decarboxylase (EC 4.1.1.65), encoded by A599_RS0104900 or WP_026015686.1. MetaNetX MNXR28693.
- fa12coa,Anteiso-C17:0 CoA Anteisoheptadecanoyl-CoA + Glycerol 3-phosphate → 1-anteisoheptadecanoyl-sn-glycerol 3-phosphate (14-methyl-hexadecanoyl, anteiso-C17) + Coenzyme A in the cytosol. anteisoheptadecanoyl-glycerol-3-phosphate O-acyltransferase (EC 2.3.1.15), encoded by A599_RS0119145 and A599_RS0112240. MetaNetX MNXR28663.
- 1-anteisoheptadecanoyl-sn-glycerol 3-phosphate (14-methyl-hexadecanoyl, anteiso-C17) + fa12coa,Anteiso-C17:0 CoA Anteisoheptadecanoyl-CoA → Coenzyme A + 1,2-dianteisoheptadecanoyl-sn-glycerol 3-phosphate (14-methyl-hexadecanoyl, anteiso-C17) in the cytosol. anteisoheptadecanoyl-1-acylglycerol-3-phosphate O-acyltransferase (EC 2.3.1.51), encoded by WP_017212337.1 or A599_RS0122380 or A599_RS0121365 or KDJ94_RS03260 [WP_011967927.1] or WP_017208933.1 or A599_RS0101170. MetaNetX MNXR28671.
- CTP + proton + 1,2-dianteisoheptadecanoyl-sn-glycerol 3-phosphate (14-methyl-hexadecanoyl, anteiso-C17) → CDP-1,2-dianteisoheptadecanoylglycerol (14-methyl-hexadecanoyl, anteiso-C17) + Diphosphate in the cytosol. anteisoheptadecanoyl-phosphatidate cytidylyltransferase (EC 2.7.7.41), encoded by A599_RS0112110 or WP_017210739.1. MetaNetX MNXR80502.
- CDP-1,2-dianteisoheptadecanoylglycerol (14-methyl-hexadecanoyl, anteiso-C17) + Glycerol 3-phosphate → CMP + proton + Phosphatidylglycerophosphate (14-methyl-hexadecanoyl, anteiso-C17) in the cytosol. anteisoheptadecanoyl-CDPdiacylglycerolsn-glycerol-3-phosphate 3-phosphatidyltransferase (EC 2.7.8.5), encoded by A599_RS0113095 or pgsA [WP_011968552.1] or A599_RS0112000. MetaNetX MNXR28717.
- Water + Phosphatidylglycerophosphate (14-methyl-hexadecanoyl, anteiso-C17) → Phosphatidylglycerol (14-methyl-hexadecanoyl, anteiso-C17) + hydrogenphosphate in the cytosol. anteisoheptadecanoyl-Phosphatidylglycerophosphate phosphohydrolase (EC 3.1.3.27), no gene assigned. MetaNetX MNXR28723.
- CDP-1,2-dianteisoheptadecanoylglycerol (14-methyl-hexadecanoyl, anteiso-C17) + L-serine → CMP + proton + Phosphatidylserine (14-methyl-hexadecanoyl, anteiso-C17) in the cytosol. anteisoheptadecanoyl-CDPdiacylglycerol-serine O-phosphatidyltransferase (EC 2.7.8.8), encoded by pssA [WP_011967920.1] or A599_RS0122420. MetaNetX MNXR28684.
- proton + Phosphatidylserine (14-methyl-hexadecanoyl, anteiso-C17) → Carbon dioxide + Phosphatidylethanolamine (14-methyl-hexadecanoyl, anteiso-C17) in the cytosol. anteisoheptadecanoyl-phosphatidylserine decarboxylase (EC 4.1.1.65), encoded by A599_RS0104900 or WP_026015686.1. MetaNetX MNXR28690.
- Glycerol 3-phosphate + proton + fa1coa,Iso-C14:0 CoA Isotetradecanoyl-CoA → 1-isotetradecanoyl-sn-glycerol 3-phosphate (12-methyl-tridecanoyl, iso-C14) + Coenzyme A in the cytosol. isotetradecanoyl-glycerol-3-phosphate O-acyltransferase (EC 2.3.1.15), encoded by A599_RS0119145 and A599_RS0112240. MetaNetX MNXR28664.
- 1-isotetradecanoyl-sn-glycerol 3-phosphate (12-methyl-tridecanoyl, iso-C14) + fa1coa,Iso-C14:0 CoA Isotetradecanoyl-CoA → Coenzyme A + proton + 1,2-diisotetradecanoyl-sn-glycerol 3-phosphate (12-methyl-tridecanoyl, iso-C14) in the cytosol. isotetradecanoyl-1-acylglycerol-3-phosphate O-acyltransferase (EC 2.3.1.51), encoded by WP_017212337.1 or A599_RS0101170 or WP_017208933.1 or A599_RS0121365 or KDJ94_RS03260 [WP_011967927.1] or A599_RS0122380. MetaNetX MNXR28673.
- CTP + proton + 1,2-diisotetradecanoyl-sn-glycerol 3-phosphate (12-methyl-tridecanoyl, iso-C14) → CDP-1,2-diisotetradecanoylglycerol (12-methyl-tridecanoyl, iso-C14) + Diphosphate in the cytosol. isotetradecanoyl-phosphatidate cytidylyltransferase (EC 2.7.7.41), encoded by A599_RS0112110 or WP_017210739.1. MetaNetX MNXR80503.

Subsystem: Glycerophospholipid metabolism